# Carbon fixation pathways in prokaryotes - Candidatus Fermentimicrarchaeum limneticum
KEGG pathway flt00720
Organism: Candidatus Fermentimicrarchaeum limneticum (Prokaryotes > Archaea > Microcaldota > Fermentimicrarchaeum)
The steps and any description are KEGG's general ones. This genome's genes are matched to them by orthology.
Class: Metabolism > Energy metabolism

Reactions
* Acetoacetyl-CoA => Acetyl-CoA. 2 Acetyl-CoA <=> CoA + Acetoacetyl-CoA (R00238, EC 2.3.1.9). Catalysed by acetyl-CoA C-acetyltransferase: Sv326_0137.
* Acetyl-CoA => Pyruvate. 2 Reduced ferredoxin + Acetyl-CoA + CO2 + 2 H+ <=> 2 Oxidized ferredoxin + Pyruvate + CoA (R01196, EC 1.2.7.1). Catalysed by pyruvate ferredoxin oxidoreductase alpha subunit: Sv326_0314; pyruvate ferredoxin oxidoreductase beta subunit: Sv326_0315; pyruvate ferredoxin oxidoreductase delta subunit: Sv326_0313; 2-oxoisovalerate/pyruvate ferredoxin oxidoreductase gamma subunit: Sv326_0312.
* Pyruvate => Phosphoenolpyruvate. ATP + Pyruvate + H2O <=> AMP + Phosphoenolpyruvate + Orthophosphate (R00199, EC 2.7.9.2). Catalysed by pyruvate, water dikinase: Sv326_0101.
* 10-Formyltetrahydrofolate => 5,10-Methenyltetrahydrofolate. 5,10-Methenyltetrahydrofolate + H2O <=> 10-Formyltetrahydrofolate + H+ (R01655, EC 3.5.4.9). Catalysed by methylenetetrahydrofolate dehydrogenase (NADP+) / methenyltetrahydrofolate cyclohydrolase: Sv326_1124; methenyltetrahydrofolate cyclohydrolase: Sv326_1020.
* 5,10-Methenyltetrahydrofolate => 5,10-Methylenetetrahydrofolate. 5,10-Methylenetetrahydrofolate + NADP+ <=> 5,10-Methenyltetrahydrofolate + NADPH (R01220, EC 1.5.1.5). Catalysed by methylenetetrahydrofolate dehydrogenase (NADP+) / methenyltetrahydrofolate cyclohydrolase: Sv326_1124.
* Acetate => Acetyl-CoA. ATP + Acetate + CoA <=> AMP + Diphosphate + Acetyl-CoA (R00235, EC 6.2.1.1). Catalysed by acetyl-CoA synthetase: Sv326_0124.
